Organism: Eragrostis curvula
Source: MapMan bin assignment (PLAZA 5.0)

Polypeptide (14):
EJB05_01286, EJB05_10596, EJB05_13355, EJB05_16504, EJB05_16507, EJB05_26125, EJB05_26161, EJB05_28057, EJB05_30525, EJB05_30529, EJB05_33024, EJB05_33025, EJB05_33060, EJB05_33061

Receptor (8):
EJB05_16195 EJB05_16177 EJB05_34900 EJB05_34836 EJB05_34911 EJB05_14673 EJB05_34837 EJB05_34839

Receptor CrRLK1L chaperone (4):
EJB05_19820 EJB05_38868 EJB05_43473 EJB05_52835

MapMan bin: Phytohormone action > signalling peptides > CRP (cysteine-rich-peptide) category > RALF/RALFL-peptide activity
Identifier: 11.10.2.4
Parent bin: Phytohormone action > signalling peptides > CRP (cysteine-rich-peptide) category
Child terms with annotated genes: Phytohormone action > signalling peptides > CRP (cysteine-rich-peptide) category > RALF/RALFL-peptide activity > RALF/RALFL-precursor polypeptide (14); Phytohormone action > signalling peptides > CRP (cysteine-rich-peptide) category > RALF/RALFL-peptide activity > RALF-peptide receptor (CrRLK1L) (8); Phytohormone action > signalling peptides > CRP (cysteine-rich-peptide) category > RALF/RALFL-peptide activity > receptor CrRLK1L chaperone (LLG) (4)
